AGORA2 Bacteroides uniformis ERR2230139: Reactions with no subsystem
Organism: Bacteroides uniformis ERR2230139
12 reactions and 3 genes.

1. ATP synthase (four protons for one ATP), periplasmatic
   ADP [cytosol] + 4 H+ [periplasm] + phosphate [cytosol] → ATP [cytosol] + H2O [cytosol] + 3 H+ [cytosol]

2. cytochrome oxidase bd (ubiquinol-8: 2 protons), periplasmatic
   2 H+ [cytosol] + 0.5 O2 [cytosol] + Ubiquinol-8 [cytosol] → H2O [cytosol] + 2 H+ [periplasm] + Ubiquinone-8 [cytosol]

3. hydrogen:ferredoxin oxidoreductase, EC 1.12.7.2
   Reduced ferredoxin → Oxidized ferredoxin + Hydrogen  (cytosol)

4. hydrogenase (ubiquinone-8: 2 protons), periplasmatic
   Hydrogen [cytosol] + 2 H+ [cytosol] + Ubiquinone-8 [cytosol] → 2 H+ [periplasm] + Ubiquinol-8 [cytosol]

5. NADH dehydrogenase (ubiquinone-8 ), EC 1.6.5.3
   H+ + NADH + Ubiquinone-8 → NAD+ + Ubiquinol-8  (cytosol)
   Genes: ERR2230139.contigs.RAST.CDS.1721 or ERR2230139.contigs.RAST.CDS.526
   MetaNetX MNXR83430

6. NADH dehydrogenase (ubiquinone-8 & 3.5 protons), periplasmatic
   4.5 H+ [cytosol] + NADH [cytosol] + Ubiquinone-8 [cytosol] → 3.5 H+ [periplasm] + NAD+ [cytosol] + Ubiquinol-8 [cytosol]

7. NADH dehydrogenase (demethylmenaquinone-8 & 0 protons), EC 1.6.5.3
   2-Demethylmenaquinone 8 + H+ + NADH → 2-Demethylmenaquinol 8 + NAD+  (cytosol)
   Genes: ERR2230139.contigs.RAST.CDS.526 or ERR2230139.contigs.RAST.CDS.1721
   MetaNetX MNXR26765

8. Nitrate reductase (Ubiquinol-8), periplasmatic
   2 H+ [cytosol] + Nitrate [cytosol] + Ubiquinol-8 [cytosol] → H2O [cytosol] + 2 H+ [periplasm] + Nitrite [cytosol] + Ubiquinone-8 [cytosol]

9. Cytochrome c nitrite reductase, EC 1.7.2.2
   6 Ferricytochrome c + 2 H2O + Ammonium ⇌ 6 Ferrocytochrome C + 8 H+ + Nitrite  (cytosol)
   Genes: ERR2230139.contigs.RAST.CDS.3626
   MetaNetX MNXR93873

10. cytochrome oxidase bd (menaquinol-8: 2 protons), periplasmatic
   2 H+ [cytosol] + Menaquinol 8 [cytosol] + 0.5 O2 [cytosol] → H2O [cytosol] + 2 H+ [periplasm] + Menaquinone 8 [cytosol]

11. NADH dehydrogenase (menaquinone-8 & 0 protons), EC 1.6.5.3
   H+ + Menaquinone 8 + NADH → Menaquinol 8 + NAD+  (cytosol)
   Genes: ERR2230139.contigs.RAST.CDS.526 or ERR2230139.contigs.RAST.CDS.1721
   MetaNetX MNXR83428

12. bio1
   0.0030965 10-Formyltetrahydrofolate + 0.0030965 2-Demethylmenaquinone 8 + 0.0030965 5-Methyltetrahydrofolate + 0.0030965 acyl carrier protein + 0.025011 Peptidoglycan polymer (n subunits) + 0.0030965 Adenosylcobalamin + 0.42793 L-alanine + 0.0030965 S-Adenosyl-L-methionine + 0.2467 L-arginine + 0.20083 L-asparagine + 0.20083 L-aspartate + 40.1102 ATP + 0.0030965 calcium(2+) + 0.0030965 Chloride + 0.010648 cardiolipin (tetraoctadecanoyl, n-C18:0) + 0.010648 cardiolipin (14-methyl-hexadecanoyl, anteiso-C17) + 0.010648 cardiolipin (15-methyl-hexadecanoyl, iso-C17) + 0.0030965 CoA + 0.0030965 Co2+ + 0.025011 core oligosaccharide lipid A + 0.084104 CTP + 0.0030965 Cu2+ + 0.076147 L-cysteine + 0.017201 dATP + 0.014842 dCTP + 0.014842 dGTP + DNA replication + 0.02504 dTDP-L-rhamnose + 0.017201 dTTP + 0.0030965 FAD + 0.0030965 Fe2+ + 0.0030965 Fe3+ + 0.21909 L-glutamine + 0.21909 L-glutamate + 0.50987 Glycine + 0.0030965 Reduced glutathione + 0.13541 GTP + 35.5403 H2O + 0.079264 L-histidine + 0.2418 L-isoleucine + 0.0030965 potassium + 0.02504 KDO(2)-lipid IV(A) with laurate + 0.37539 L-leucine + 0.28544 L-lysine + 0.1278 L-methionine + 0.0030965 magnesium + 0.0030965 Mn2+ + 0.0030965 Menaquinone 8 + 0.0030965 NAD+ + 0.0030965 NADP+ + 0.010648 phosphatidylethanolamine (dioctadecanoyl, n-C18:0) + 0.010648 Phosphatidylethanolamine (14-methyl-hexadecanoyl, anteiso-C17) + 0.010648 Phosphatidylethanolamine (15-methyl-hexadecanoyl, iso-C17) + 0.010648 Phosphatidylglycerol (dioctadecanoyl, n-C18:0) + 0.010648 Phosphatidylglycerol (14-methyl-hexadecanoyl, anteiso-C17) + 0.010648 Phosphatidylglycerol (15-methyl-hexadecanoyl, iso-C17) + 0.15452 L-phenylalanine + 0.0030965 Protoheme + 0.18435 L-proline + Protein biosynthesis + 0.0030965 Putrescine + 0.0030965 Pyridoxal 5-phosphate + 0.0030965 Ubiquinone-8 + 0.0030965 Riboflavin + RNA transcription + 0.17946 L-serine + 0.0030965 Siroheme + 0.0030965 sulfate + 0.0030965 Spermidine + 0.0030965 5,6,7,8-Tetrahydrofolate + 0.0030965 Thiamine diphosphate + 0.21107 L-threonine + 0.047202 L-tryptophan + 0.12068 L-tyrosine + 0.025011 Undecaprenyl diphosphate + 0.090832 UTP + 0.35223 L-valine + 0.0030965 Zinc → 0.025011 Peptidoglycan polymer (n-1 subunits) + 40 ADP + 0.0030965 apoprotein + Produced biomass + 0.0030965 Cobinamide + 0.0030965 5,6-Dimethylbenzimidazole + 40 H+ + 39.9969 phosphate + 0.4846 Diphosphate  (cytosol)

Genes: ERR2230139.contigs.RAST.CDS.526, ERR2230139.contigs.RAST.CDS.1721, ERR2230139.contigs.RAST.CDS.3626